AGORA2 Bacteroides uniformis ERR1022412: Purine catabolism
Organism: Bacteroides uniformis ERR1022412
8 reactions and 7 genes.

1. 5aizc decarboxylase, EC 4.1.1.21
   5-amino-1-(5-phospho-D-ribosyl)imidazole-4-carboxylate + proton -> 5-amino-1-(5-phospho-D-ribosyl)imidazole + Carbon dioxide  (cytosol)
   Genes: (unknown gene and ERR1022412.contigs.RAST.CDS.1694) or ERR1022412.contigs.RAST.CDS.1694

2. 5-Nucleotidase (IMP), EC 3.1.3.5, 3.1.3.99
   Water + IMP -> Inosine + hydrogenphosphate  (cytosol)
   Genes: ERR1022412.contigs.RAST.CDS.720 or ERR1022412.contigs.RAST.CDS.721 or ERR1022412.contigs.RAST.CDS.3076

3. Purine-Nucleoside Phosphorylase (Inosine), EC 2.4.2.1, 2.4.2.15
   Inosine + hydrogenphosphate <-> Hypoxanthine + alpha-D-Ribose 1-phosphate  (cytosol)
   Genes: ERR1022412.contigs.RAST.CDS.3448 or ERR1022412.contigs.RAST.CDS.818

4. Purine-Nucleoside Phosphorylase (Deoxyinosine), EC 2.4.2.1, 2.4.2.4
   Deoxyinosine + hydrogenphosphate <-> 2-Deoxy-D-ribose 1-phosphate + Hypoxanthine  (cytosol)
   Genes: ERR1022412.contigs.RAST.CDS.3448 or ERR1022412.contigs.RAST.CDS.818

5. Purine-Nucleoside Phosphorylase (Deoxyadenosine), EC 2.4.2.1
   2-deoxyadenosine + hydrogenphosphate <-> 2-Deoxy-D-ribose 1-phosphate + Adenine  (cytosol)
   Genes: ERR1022412.contigs.RAST.CDS.3448 or ERR1022412.contigs.RAST.CDS.818

6. Purine-Nucleoside Phosphorylase (Deoxyguanosine), EC 2.4.2.1, 2.4.2.4
   Deoxyguanosine + hydrogenphosphate <-> 2-Deoxy-D-ribose 1-phosphate + Guanine  (cytosol)
   Genes: ERR1022412.contigs.RAST.CDS.818 or ERR1022412.contigs.RAST.CDS.3448

7. Purine-Nucleoside Phosphorylase (Guanosine), EC 2.4.2.1, 2.4.2.15
   Guanosine + hydrogenphosphate <-> Guanine + alpha-D-Ribose 1-phosphate  (cytosol)
   Genes: ERR1022412.contigs.RAST.CDS.818 or ERR1022412.contigs.RAST.CDS.3448

8. Xanthine phosphoribosyltransferase, reversible, EC 2.4.2.22, 2.4.2.8
   Diphosphate + Xanthosine 5-phosphate <-> 5-Phospho-alpha-D-ribose 1-diphosphate + Xanthine  (cytosol)
   Genes: ERR1022412.contigs.RAST.CDS.2423

Genes: ERR1022412.contigs.RAST.CDS.1694, ERR1022412.contigs.RAST.CDS.720, ERR1022412.contigs.RAST.CDS.721, ERR1022412.contigs.RAST.CDS.3076, ERR1022412.contigs.RAST.CDS.3448, ERR1022412.contigs.RAST.CDS.818, ERR1022412.contigs.RAST.CDS.2423